MapMan bin: Coenzyme metabolism > tetrapyrrol biosynthesis > uroporphyrinogen III formation > porphobilinogen deaminase
Species: Triticum dicoccoides
Database: MapMan bin assignment (PLAZA 5.0)
Identifier: 7.12.2.2
Parent bin: Coenzyme metabolism > tetrapyrrol biosynthesis > uroporphyrinogen III formation

Genes assigned to this bin (2):
- TRIDC6BG025640
- TRIDC6AG019580
